# Cobalamin transport and metabolism - Burkholderia thailandensis E254
KEGG pathway bthe04980
Organism: Burkholderia thailandensis E254 (Prokaryotes > Bacteria > Betaproteobacteria > Burkholderia)
Genes are placed on KEGG's reference pathway by orthology. The organism may not use every step.
Class: Organismal Systems > Digestive system

Interactions and regulation (reference wiring, genes placed by orthology)
* Key: -> activation, -| inhibition, => induced expression, =| repressed expression, --- binding, -+- dissociation, ..> indirect effect, -/- lost interaction, ... state change.
* BTN_402 [MMAB] -> Cob(II)alamin (binding/association)

Genes
* BTN_402: ATP:cob(I)alamin adenosyltransferase, putative [K00798; EC 2.5.1.17]
* metH (BTN_1370): methionine synthase [K00548; EC 2.1.1.13]
* BTN_1371: homocysteine S-methyltransferase family protein [K00548; EC 2.1.1.13]
